A KEGG organism pathway
Organism: Fluviibacter phosphoraccumulans (Prokaryotes > Bacteria > Betaproteobacteria > Fluviibacter)
The steps and any description are KEGG's general ones. This genome's genes are matched to them by orthology.
Only part of this genome's gene assignments is listed here.

Reaction sequence 1
1. Acetyl-CoA + Oxaloacetate <=> Citrate. Citrate + CoA <=> Acetyl-CoA + H2O + Oxaloacetate (R00351, EC 2.3.3.1). Catalysed by citrate synthase: gltA_1 (SHINM1_005030), gltA_2 (SHINM1_007370).
2. Citrate <=> Isocitrate. Citrate <=> cis-Aconitate + H2O (R01325, EC 4.2.1.3). Catalysed by aconitate hydratase 2 / 2-methylisocitrate dehydratase: acnB (SHINM1_008320). Then: Isocitrate <=> cis-Aconitate + H2O (R01900, EC 4.2.1.3). Catalysed by aconitate hydratase 2 / 2-methylisocitrate dehydratase: acnB. Alternatively: Citrate <=> Isocitrate (R01324, EC 4.2.1.3). Catalysed by aconitate hydratase 2 / 2-methylisocitrate dehydratase: acnB.
3. Isocitrate => 2-Oxoglutarate. Isocitrate + NADP+ <=> Oxalosuccinate + NADPH + H+ (R01899, EC 1.1.1.42). Catalysed by isocitrate dehydrogenase: icd2 (SHINM1_013710). Then: Oxalosuccinate <=> 2-Oxoglutarate + CO2 (R00268, EC 1.1.1.42). Catalysed by isocitrate dehydrogenase: icd2. Alternatively: Isocitrate + NADP+ <=> 2-Oxoglutarate + CO2 + NADPH + H+ (R00267, EC 1.1.1.42). Catalysed by isocitrate dehydrogenase: icd2.
4. 2-Oxoglutarate + Enzyme N6-(lipoyl)lysine => [Dihydrolipoyllysine-residue succinyltransferase] S-succinyldihydrolipoyllysine. 2-Oxoglutarate + Thiamin diphosphate <=> 3-Carboxy-1-hydroxypropyl-ThPP + CO2 (R00621, EC 1.2.4.2). Catalysed by 2-oxoglutarate dehydrogenase E1 component: sucA (SHINM1_005040). Then: 3-Carboxy-1-hydroxypropyl-ThPP + Enzyme N6-(lipoyl)lysine <=> [Dihydrolipoyllysine-residue succinyltransferase] S-succinyldihydrolipoyllysine + Thiamin diphosphate (R03316, EC 1.2.4.2). Catalysed by 2-oxoglutarate dehydrogenase E1 component: sucA. Alternatively: 2-Oxoglutarate + Enzyme N6-(lipoyl)lysine <=> [Dihydrolipoyllysine-residue succinyltransferase] S-succinyldihydrolipoyllysine + CO2 (R01700, EC 1.2.4.2). Catalysed by 2-oxoglutarate dehydrogenase E1 component: sucA.
5. [Dihydrolipoyllysine-residue succinyltransferase] S-succinyldihydrolipoyllysine <=> Succinyl-CoA + Enzyme N6-(dihydrolipoyl)lysine. Succinyl-CoA + Enzyme N6-(dihydrolipoyl)lysine <=> CoA + [Dihydrolipoyllysine-residue succinyltransferase] S-succinyldihydrolipoyllysine (R02570, EC 2.3.1.61). Catalysed by 2-oxoglutarate dehydrogenase E2 component (dihydrolipoamide succinyltransferase): odhB (SHINM1_005050).
6. Enzyme N6-(dihydrolipoyl)lysine <=> Enzyme N6-(lipoyl)lysine. Enzyme N6-(dihydrolipoyl)lysine + NAD+ <=> Enzyme N6-(lipoyl)lysine + NADH + H+ (R07618, EC 1.8.1.4). Catalysed by dihydrolipoyl dehydrogenase: odhL (SHINM1_005060), SHINM1_015560.
7. Succinyl-CoA <=> Succinate. ATP + Succinate + CoA <=> ADP + Orthophosphate + Succinyl-CoA (R00405, EC 6.2.1.5). Catalysed by succinyl-CoA synthetase alpha subunit: sucD (SHINM1_013170); succinyl-CoA synthetase beta subunit: sucC (SHINM1_013180). Alternatively: Succinyl-CoA + Acetate <=> Acetyl-CoA + Succinate (R10343, EC 2.8.3.18). Catalysed by succinyl-CoA:acetate CoA-transferase: SHINM1_019770.
8. Succinate <=> Fumarate. Quinone + Succinate <=> Hydroquinone + Fumarate (R02164, EC 1.3.5.1). Catalysed by succinate dehydrogenase flavoprotein subunit: SHINM1_005000; succinate dehydrogenase iron-sulfur subunit: sdhB (SHINM1_005010); succinate dehydrogenase cytochrome b subunit: SHINM1_004980; succinate dehydrogenase membrane anchor subunit: sdhD (SHINM1_004990).
9. Fumarate <=> (S)-Malate. (S)-Malate <=> Fumarate + H2O (R01082, EC 4.2.1.2). Catalysed by fumarate hydratase, class I: fumB (SHINM1_004130); fumarate hydratase, class II: fumC (SHINM1_016670).
10. (S)-Malate <=> Oxaloacetate. (S)-Malate + NAD+ <=> Oxaloacetate + NADH + H+ (R00342, EC 1.1.1.37). Catalysed by malate dehydrogenase: mdh (SHINM1_004960).

Reaction sequence 2
1. Pyruvate + Thiamin diphosphate => 2-(alpha-Hydroxyethyl)thiamine diphosphate. Pyruvate + Thiamin diphosphate <=> 2-(alpha-Hydroxyethyl)thiamine diphosphate + CO2 (R00014, EC 1.2.4.1). Catalysed by pyruvate dehydrogenase E1 component: aceE (SHINM1_015540).
2. 2-(alpha-Hydroxyethyl)thiamine diphosphate + Enzyme N6-(lipoyl)lysine <=> [Dihydrolipoyllysine-residue acetyltransferase] S-acetyldihydrolipoyllysine + Thiamin diphosphate (R03270, EC 1.2.4.1). Catalysed by pyruvate dehydrogenase E1 component: aceE.
3. [Dihydrolipoyllysine-residue acetyltransferase] S-acetyldihydrolipoyllysine <=> Acetyl-CoA + Enzyme N6-(dihydrolipoyl)lysine. Acetyl-CoA + Enzyme N6-(dihydrolipoyl)lysine <=> CoA + [Dihydrolipoyllysine-residue acetyltransferase] S-acetyldihydrolipoyllysine (R02569, EC 2.3.1.12). Catalysed by pyruvate dehydrogenase E2 component (dihydrolipoyllysine-residue acetyltransferase): pdhB (SHINM1_015550).
Alternative to steps 1-3: Pyruvate => Acetyl-CoA. Pyruvate + CoA + NAD+ <=> Acetyl-CoA + CO2 + NADH + H+ (R00209, EC 1.2.1.104). Catalysed by pyruvate dehydrogenase E1 component: aceE; dihydrolipoyl dehydrogenase: odhL, SHINM1_015560; pyruvate dehydrogenase E2 component (dihydrolipoyllysine-residue acetyltransferase): pdhB.
4. Enzyme N6-(dihydrolipoyl)lysine <=> Enzyme N6-(lipoyl)lysine. Reaction R07618 (odhL, SHINM1_015560), as in step 6 of reaction sequence 1.

Further reactions
Oxaloacetate => Phosphoenolpyruvate. GTP + Oxaloacetate <=> GDP + Phosphoenolpyruvate + CO2 (R00431, EC 4.1.1.32). Catalysed by phosphoenolpyruvate carboxykinase (GTP): pckG (SHINM1_016550).
Oxaloacetate => Phosphoenolpyruvate. ITP + Oxaloacetate <=> IDP + Phosphoenolpyruvate + CO2 (R00726, EC 4.1.1.32). Catalysed by phosphoenolpyruvate carboxykinase (GTP): pckG.

Name of this pathway: Citrate cycle (TCA cycle) - Fluviibacter phosphoraccumulans
KEGG pathway fpho00020
Class: Metabolism > Carbohydrate metabolism

Modules complete in this genome
Citrate cycle, first carbon oxidation, oxaloacetate => 2-oxoglutarate (M00010)
Citrate cycle, second carbon oxidation, 2-oxoglutarate => oxaloacetate (M00011)
Gluconeogenesis, oxaloacetate => fructose-6P (M00003)
Citrate cycle (TCA cycle, Krebs cycle) (M00009)
Pyruvate oxidation, pyruvate => acetyl-CoA (M00307)
